One subsystem of EMBL GEMs Planktotalea frisia SH6 1, a genome-scale metabolic model of Planktotalea frisia SH6 1: 5 reactions and 8 genes.
The model file names no subsystems; reactions are grouped by the subsystem or pathway that their identifiers have in BiGG, VMH, KEGG or MetaCyc, so a group may be only a fragment of its pathway.

1. Glycerol-3-phosphate dehydrogenase (FAD), EC 1.1.99.5
   FAD + Glycerol 3-phosphate => Dihydroxyacetone phosphate + FADH2  (cytosol)
   Genes: glpD

2. Gamma-hydroxybutyrate dehydrogenase (NADPH), EC 1.1.1.-, 1.1.1.
   H+ + NADPH + Succinic semialdehyde <=> Gamma-hydroxybutyrate + NADP+  (cytosol)
   Genes: PFRI_RS13225

3. Inositol 2-dehydrogenase, EC 1.1.1.18
   Myo-Inositol + NAD+ => H+ + NADH + 2-Inosose  (cytosol)
   Genes: PFRI_RS00875 or iolG or PFRI_RS16715

4. 3-oxoacid CoA-transferase (Succinyl-CoA: acetoacetate), EC 2.8.3.5
   Acetoacetate + Succinyl-CoA => Acetoacetyl-CoA + Succinate  (cytosol)
   Genes: PFRI_RS15715 or (PFRI_RS15710 and PFRI_RS15715)

5. Pyruvate,phosphate dikinase., EC 2.7.9.1
   ATP + Phosphate + Pyruvate => AMP + H+ + Phosphoenolpyruvate + Diphosphate  (cytosol)
   Genes: PFRI_RS06965

Genes: glpD, PFRI_RS13225, PFRI_RS00875, iolG, PFRI_RS16715, PFRI_RS15715, PFRI_RS15710, PFRI_RS06965

Subsystem: Central Metabolism